TRNA-queuosine biosynthesis in Nitrosomonas marina

Class: tRNA modification. Proteins placed by automatic annotation (unreviewed entries).

Member: preQ1 synthase (EC 1.7.1.13). Genes: queF (SAMN05216326_10541, A0A1H9ZTZ4)
  7-aminomethyl-7-carbaguanine + 2 NADP(+) = 7-cyano-7-carbaguanine + 2 NADPH + 3 H(+) [RHEA:13409]
Member: tRNA-guanosine(34) preQ1 transglycosylase (EC 2.4.2.29). Genes: tgt (SAMN05216326_11953, A0A1I0DDI6)
  7-aminomethyl-7-carbaguanine + guanosine(34) in tRNA = 7-aminomethyl-7-carbaguanosine(34) in tRNA + guanine [RHEA:24104]
Member: S-adenosylmethionine:tRNA ribosyltransferase-isomerase (EC 2.4.99.17). Genes: queA (SAMN05216326_11952, A0A1I0DD51)
  7-aminomethyl-7-carbaguanosine(34) in tRNA + S-adenosyl-L-methionine = epoxyqueuosine(34) in tRNA + adenine + L-methionine + 2 H(+) [RHEA:32155]
Member: epoxyqueuosine reductase (EC 1.17.99.6). Genes: queG (SAMN05216326_11915, A0A1I0DB28)
  epoxyqueuosine(34) in tRNA + AH2 = queuosine(34) in tRNA + A + H2O [RHEA:32159]
